Type VI secretion system in Aneurinibacillus soli CB4

Genome GCF_002355375.1 (Bacilli); 1 of 25 orthologous groups present.

- TssI, Type VI secretion system spike component VgrG/TssI (COG3501): CB4_RS06810 (WP_096464350.1, 474 aa), CB4_RS06885 (WP_157737841.1, 480 aa)
Not found in this genome: TssA (COG3515), TssB (COG3516), TssC (COG3517), TssD (COG3157), TssE (COG3518), TssF (COG3519), TssG (COG3520), TssJ (COG3521), TssK (COG3522), TssL (COG3455), TssM (COG3523), TssN (COG6047), TssO (COG6048), Fha1 (COG3456), PAAR (COG4104), TagF (COG3913), TagJ (COG4455), TagO (COG6040), Tai4 (COG6045), Tsi6 (COG6042), Tsi6 (COG6043), TsiV (COG6046), Tae4 (COG6044), VasL (COG6041)
